Transport reactions in the metabolic network yeastnet_v8_3_4 of Saccharomyces cerevisiae (strain ATCC 204508 / S288c) (Baker's yeast) (part 3 of 6)

- (r_3545): L-serine [cytoplasm] <=> L-serine [endoplasmic reticulum membrane]. Genes: GAP1
- (r_4606): H+ [cytoplasm] + O-phosphoethanolamine [cytoplasm] <=> H+ [endoplasmic reticulum] + O-phosphoethanolamine [endoplasmic reticulum]
- (r_3865): 1-phosphatidyl-1D-myo-inositol 3-phosphate (1-16:0, 2-18:1) [vacuolar membrane] <=> 1-phosphatidyl-1D-myo-inositol 3-phosphate (1-16:0, 2-18:1) [endoplasmic reticulum membrane]
- (r_1658): L-asparagine [cytoplasm] => L-asparagine [mitochondrion]. Genes: GNP1
- (r_3528): coenzyme A [cytoplasm] <=> coenzyme A [endoplasmic reticulum membrane]
- (r_1514): 250 mannosylinositol phosphorylceramide A (C26) [Golgi apparatus] => 271.1150755 mannosylinositol phosphorylceramide backbone [Golgi apparatus] + 71.12066 C18:0 chain [cytoplasm] + 99.17442 C26:0 chain [cytoplasm]
- (r_1174): glycogen [cytoplasm] => glycogen [vacuole]
- (r_3506): ceramide-4 (C26) [Golgi apparatus] + 1-phosphatidyl-1D-myo-inositol (1-18:0, 2-18:1) [Golgi membrane] => inositol-P-ceramide D (C26) [Golgi apparatus] + diglyceride (1-18:0, 2-18:1) [Golgi membrane]. Genes: AUR1 and KEI1
- (r_4428): H+ [cytoplasm] + O(4)-phospho-L-tyrosine [cytoplasm] <=> H+ [extracellular region] + O(4)-phospho-L-tyrosine [extracellular region]
- (r_1208): L-leucine [cytoplasm] <=> L-leucine [vacuole]. Genes: ATG22
- (r_3821): phosphatidylethanolamine (1-16:0, 2-16:1) [Golgi membrane] <=> phosphatidylethanolamine (1-16:0, 2-16:1) [endoplasmic reticulum membrane]. Genes: DRS2
- (r_4352): cysteamine S-phosphate [cytoplasm] <=> cysteamine S-phosphate [extracellular region]
- (r_2219): ATP [cytoplasm] + H2O [cytoplasm] + lauroyl-CoA [cytoplasm] => ADP [cytoplasm] + H+ [cytoplasm] + lauroyl-CoA [peroxisome] + phosphate [cytoplasm]. Genes: PXA1 and PXA2
- (r_1937): mannosylinositol phosphorylceramide A (C24) [endoplasmic reticulum] <=> mannosylinositol phosphorylceramide A (C24) [Golgi apparatus]
- (r_4446): D-glucose 1-phosphate [cytoplasm] <=> D-glucose 1-phosphate [extracellular region]
- (r_3487): ceramide-3 (C26) [Golgi apparatus] + 1-phosphatidyl-1D-myo-inositol (1-18:1, 2-16:1) [Golgi membrane] => inositol-P-ceramide C (C26) [Golgi apparatus] + diglyceride (1-18:1, 2-16:1) [Golgi membrane]. Genes: AUR1 and KEI1
- (r_4391): methanol [cytoplasm] => methanol [extracellular region]
- (r_1513): 250 mannosylinositol phosphorylceramide A (C24) [Golgi apparatus] => 264.1016355 mannosylinositol phosphorylceramide backbone [Golgi apparatus] + 71.12066 C18:0 chain [cytoplasm] + 92.16098 C24:0 chain [cytoplasm]
- (r_1122): ceramide-2' (C26) [endoplasmic reticulum] <=> ceramide-2' (C26) [Golgi apparatus]
- (r_3662): H2O [cytoplasm] <=> H2O [Golgi membrane]
- (r_4100): 1000 phosphatidylglycerol (1-18:0, 2-16:1) [mitochondrion] => 749.019142 phosphatidylglycerol backbone [mitochondrion] + 254.413 C16:1 chain [cytoplasm] + 284.48264 C18:0 chain [cytoplasm]
- (r_1686): citrate [cytoplasm] <=> citrate [extracellular region]
- (r_3982): 500 phosphatidyl-L-serine (1-18:1, 2-16:1) [endoplasmic reticulum membrane] => 380.001031 phosphatidyl-L-serine backbone [endoplasmic reticulum membrane] + 127.2065 C16:1 chain [cytoplasm] + 141.23338 C18:1 chain [cytoplasm]
- (r_1267): sulphite [cytoplasm] => sulphite [extracellular region]. Genes: SSU1
- (r_3719): lanosterol [endoplasmic reticulum membrane] <=> lanosterol [lipid particle]
- (r_4438): H+ [cytoplasm] + Gly-Glu [cytoplasm] <=> H+ [vacuole] + Gly-Glu [vacuole]
- (r_1200): H+ [vacuole] + L-histidine [cytoplasm] => H+ [cytoplasm] + L-histidine [vacuole]. Genes: VBA2 or VBA1 or VBA3 or YPQ1
- (r_4225): ADP [cytoplasm] + H+ [cytoplasm] + phosphate [cytoplasm] + sterols [cytoplasm] <=> ATP [cytoplasm] + H2O [cytoplasm] + sterols [extracellular region]. Genes: DET1 or YOL075C
- (r_2063): tetracosanoyl-CoA [cytoplasm] <=> tetracosanoyl-CoA [endoplasmic reticulum]
- (r_3762): phosphatidate (1-18:1, 2-16:1) [endoplasmic reticulum membrane] <=> phosphatidate (1-18:1, 2-16:1) [mitochondrion]
- (r_1271): UDP-D-galactose [cytoplasm] => UDP-D-galactose [Golgi apparatus]. Genes: HUT1
- (r_2228): ATP [cytoplasm] + H2O [cytoplasm] + hexacosanoyl-CoA [cytoplasm] => ADP [cytoplasm] + H+ [cytoplasm] + hexacosanoyl-CoA [peroxisome] + phosphate [cytoplasm]. Genes: PXA1 and PXA2
- (r_1126): (S)-malate [cytoplasm] + citrate [mitochondrion] <=> (S)-malate [mitochondrion] + citrate [cytoplasm]. Genes: CTP1
- (r_4275): H+ [cytoplasm] + 2 iron(2+) [cytoplasm] + NADP(+) [cytoplasm] <=> NADPH [cytoplasm] + 2 iron(3+) [extracellular region]. Genes: FRE1 or FRE2 or FRE3 or FRE4 or FRE5 or FRE7 or FRE8
- (r_3518): palmitoleoyl-CoA(4-) [endoplasmic reticulum membrane] <=> palmitoleoyl-CoA(4-) [cytoplasm]
- (r_1801): GDP [cytoplasm] <=> GDP [Golgi apparatus]
- (r_1652): (S)-malate [cytoplasm] + 2-oxoglutarate [extracellular region] <=> (S)-malate [extracellular region] + 2-oxoglutarate [cytoplasm]
- (r_3916): 1-phosphatidyl-1D-myo-inositol 4-phosphate (1-16:1, 2-18:1) [cell envelope] <=> 1-phosphatidyl-1D-myo-inositol 4-phosphate (1-16:1, 2-18:1) [endoplasmic reticulum membrane]
- (r_3857): phosphatidylethanolamine (1-16:0, 2-18:1) [vacuolar membrane] <=> phosphatidylethanolamine (1-16:0, 2-18:1) [endoplasmic reticulum membrane]
- (r_1802): GDP [cytoplasm] <=> GDP [nucleus]
- (r_3776): phosphatidylethanolamine (1-18:1, 2-16:1) [mitochondrion] <=> phosphatidylethanolamine (1-18:1, 2-16:1) [endoplasmic reticulum membrane]
- (r_4095): 250 diglyceride (1-18:1, 2-18:1) [endoplasmic reticulum membrane] => 155.24942 diglyceride backbone [endoplasmic reticulum membrane] + 141.23338 C18:1 chain [cytoplasm]
- (r_1236): stearate [cytoplasm] <=> stearate [peroxisome]. Genes: PXA1 and PXA2
- (r_3991): 500 phosphatidylcholine (1-18:1, 2-16:1) [endoplasmic reticulum membrane] => 371.036751 phosphatidylcholine backbone [endoplasmic reticulum membrane] + 127.2065 C16:1 chain [cytoplasm] + 141.23338 C18:1 chain [cytoplasm]
- (r_1763): ethanol [cytoplasm] <=> ethanol [mitochondrion]
- (r_4493): acetoacetate [cytoplasm] <=> acetoacetate [extracellular region]. Genes: AQR1
- (r_3510): palmitate [cytoplasm] <=> palmitate [endoplasmic reticulum membrane]
- (r_1750): dTTP [cytoplasm] <=> dTTP [extracellular region]
- (r_1262): H+ [cytoplasm] + spermine [extracellular region] <=> H+ [extracellular region] + spermine [cytoplasm]. Genes: TPO1 or TPO4 or TPO2 or TPO3
- (r_3692): triglyceride (1-16:1, 2-16:1, 3-18:1) [endoplasmic reticulum membrane] <=> triglyceride (1-16:1, 2-16:1, 3-18:1) [lipid particle]
- (r_3786): phosphatidylcholine (1-16:1, 2-18:1) [endoplasmic reticulum membrane] <=> phosphatidylcholine (1-16:1, 2-18:1) [mitochondrion]
- (r_3464): ceramide-2 (C24) [Golgi apparatus] + 1-phosphatidyl-1D-myo-inositol (1-16:0, 2-18:1) [Golgi membrane] => inositol-P-ceramide B (C24) [Golgi apparatus] + diglyceride (1-16:0, 2-18:1) [Golgi membrane]. Genes: AUR1 and KEI1
- (r_4624): ADP [cytoplasm] + ATP [endoplasmic reticulum membrane] <=> ATP [cytoplasm] + ADP [endoplasmic reticulum membrane]
- (r_1839): hydrogen peroxide [cytoplasm] <=> hydrogen peroxide [nucleus]
- (r_3411): mannosylinositol phosphorylceramide C (C26) [Golgi apparatus] + 1-phosphatidyl-1D-myo-inositol (1-18:1, 2-18:1) [Golgi membrane] => inositol phosphomannosylinositol phosphoceramide C (C26) [Golgi apparatus] + diglyceride (1-18:1, 2-18:1) [Golgi membrane]. Genes: IPT1
- (r_3876): 1-phosphatidyl-1D-myo-inositol (1-18:1, 2-18:1) [endoplasmic reticulum membrane] <=> 1-phosphatidyl-1D-myo-inositol (1-18:1, 2-18:1) [cell envelope]
- (r_1940): mannosylinositol phosphorylceramide C (C24) [endoplasmic reticulum] <=> mannosylinositol phosphorylceramide C (C24) [Golgi apparatus]
- (r_3766): phosphatidyl-L-serine (1-16:1, 2-16:1) [endoplasmic reticulum membrane] <=> phosphatidyl-L-serine (1-16:1, 2-16:1) [mitochondrion]
- (r_1698): coenzyme A [cytoplasm] <=> coenzyme A [endoplasmic reticulum]
- (r_4091): 500 diglyceride (1-16:1, 2-18:1) [endoplasmic reticulum membrane] => 296.47196 diglyceride backbone [endoplasmic reticulum membrane] + 127.2065 C16:1 chain [cytoplasm] + 141.23338 C18:1 chain [cytoplasm]
- (r_1752): dUMP [cytoplasm] <=> dUMP [nucleus]
- (r_3530): NADP(+) [cytoplasm] <=> NADP(+) [endoplasmic reticulum membrane]
- (r_1628): 7,8-diaminononanoate [cytoplasm] <=> 7,8-diaminononanoate [extracellular region]
- (r_3357): mannosylinositol phosphorylceramide A (C26) [Golgi apparatus] + 1-phosphatidyl-1D-myo-inositol (1-16:1, 2-16:1) [Golgi membrane] => inositol phosphomannosylinositol phosphoceramide A (C26) [Golgi apparatus] + diglyceride (1-16:1, 2-16:1) [Golgi membrane]. Genes: IPT1
- (r_1588): 2-oxoglutarate [cytoplasm] <=> 2-oxoglutarate [extracellular region]
- (r_3972): 1000 ergosteryl oleate [endoplasmic reticulum membrane] => 661.10824 ergosterol ester backbone [endoplasmic reticulum membrane] + 282.46676 C18:1 chain [cytoplasm]
- (r_3932): 1-phosphatidyl-1D-myo-inositol (1-18:1, 2-16:1) [endoplasmic reticulum membrane] <=> 1-phosphatidyl-1D-myo-inositol (1-18:1, 2-16:1) [nucleus]
- (r_1979): oxygen [cytoplasm] <=> oxygen [extracellular region]
- (r_4030): 1000 triglyceride (1-16:0, 2-16:1, 3-18:1) [endoplasmic reticulum membrane] => 831.35752 triglyceride backbone [endoplasmic reticulum membrane] + 256.42888 C16:0 chain [cytoplasm] + 254.413 C16:1 chain [cytoplasm] + 282.46676 C18:1 chain [cytoplasm]
- (r_1794): formate [mitochondrion] => formate [cytoplasm]
- (r_3864): 1-phosphatidyl-1D-myo-inositol 3-phosphate (1-18:1, 2-16:1) [vacuolar membrane] <=> 1-phosphatidyl-1D-myo-inositol 3-phosphate (1-18:1, 2-16:1) [endoplasmic reticulum membrane]
- (r_3508): laurate [cytoplasm] <=> laurate [endoplasmic reticulum membrane]
- (r_4343): H+ [cytoplasm] + O-phospho-L-threonine [cytoplasm] <=> H+ [extracellular region] + O-phospho-L-threonine [extracellular region]
- (r_4375): H+ [cytoplasm] + 3-sulfino-L-alanine [cytoplasm] <=> H+ [extracellular region] + 3-sulfino-L-alanine [extracellular region]
- (r_3413): mannosylinositol phosphorylceramide D (C24) [Golgi apparatus] + 1-phosphatidyl-1D-myo-inositol (1-16:1, 2-16:1) [Golgi membrane] => inositol phosphomannosylinositol phosphoceramide D (C24) [Golgi apparatus] + diglyceride (1-16:1, 2-16:1) [Golgi membrane]. Genes: IPT1
- (r_3703): triglyceride (1-16:0, 2-18:1, 3-18:0) [endoplasmic reticulum membrane] <=> triglyceride (1-16:0, 2-18:1, 3-18:0) [lipid particle]
- (r_1198): H+ [vacuole] + L-glutamine [vacuole] => H+ [cytoplasm] + L-glutamine [cytoplasm]. Genes: AVT3 or AVT4
- (r_1963): NADP(+) [cytoplasm] <=> NADP(+) [endoplasmic reticulum]
- (r_1177): H+ [extracellular region] + myo-inositol [extracellular region] => H+ [cytoplasm] + myo-inositol [cytoplasm]. Genes: ITR1 or ITR2
- (r_1920): inositol phosphomannosylinositol phosphoceramide A (C24) [endoplasmic reticulum] <=> inositol phosphomannosylinositol phosphoceramide A (C24) [Golgi apparatus]
- (r_3988): 500 phosphatidylcholine (1-16:0, 2-16:1) [endoplasmic reticulum membrane] => 366.017511 phosphatidylcholine backbone [endoplasmic reticulum membrane] + 128.21444 C16:0 chain [cytoplasm] + 127.2065 C16:1 chain [cytoplasm]
- (r_1642): adenosine 3',5'-bismonophosphate [cytoplasm] <=> adenosine 3',5'-bismonophosphate [mitochondrion]. Genes: LPZ11C
- (r_1110): ADP [cytoplasm] + ATP [mitochondrion] <=> ADP [mitochondrion] + ATP [cytoplasm]. Genes: AAC1 or PET9 or AAC3
- (r_1215): H+ [cytoplasm] + L-phenylalanine [cytoplasm] <=> H+ [extracellular region] + L-phenylalanine [extracellular region]. Genes: AGP1 or GAP1 or BAP2 or BAP3 or TAT2
- (r_1849): myo-inositol hexakisphosphate [cytoplasm] <=> myo-inositol hexakisphosphate [nucleus]
- (r_3556): diglyceride (1-18:0, 2-16:1) [endoplasmic reticulum membrane] <=> diglyceride (1-18:0, 2-16:1) [cytoplasm]
- (r_3503): ceramide-4 (C26) [Golgi apparatus] + 1-phosphatidyl-1D-myo-inositol (1-18:1, 2-16:1) [Golgi membrane] => inositol-P-ceramide D (C26) [Golgi apparatus] + diglyceride (1-18:1, 2-16:1) [Golgi membrane]. Genes: AUR1 and KEI1
- (r_3604): H2O [cytoplasm] <=> H2O [cell envelope]. Genes: AQY1 or AQY2 or YLL053C
- (r_3999): 500 phosphatidylethanolamine (1-18:0, 2-16:1) [endoplasmic reticulum membrane] => 359.004071 phosphatidylethanolamine backbone [endoplasmic reticulum membrane] + 127.2065 C16:1 chain [cytoplasm] + 142.24132 C18:0 chain [cytoplasm]
- (r_1112): 2-oxoglutarate [cytoplasm] + citrate [mitochondrion] <=> 2-oxoglutarate [mitochondrion] + citrate [cytoplasm]. Genes: YHM2
- (r_3481): ceramide-3 (C24) [Golgi apparatus] + 1-phosphatidyl-1D-myo-inositol (1-16:1, 2-18:1) [Golgi membrane] => inositol-P-ceramide C (C24) [Golgi apparatus] + diglyceride (1-16:1, 2-18:1) [Golgi membrane]. Genes: AUR1 and KEI1
- (r_4112): 1000 cardiolipin (1-16:1, 2-16:1, 3-18:0, 4-16:1) [mitochondrion] => 1377.889804 cardiolipin backbone [mitochondrion] + 763.239 C16:1 chain [cytoplasm] + 284.48264 C18:0 chain [cytoplasm]
- (r_3570): sn-glycero-3-phosphocholine [cytoplasm] <=> sn-glycero-3-phosphocholine [endoplasmic reticulum membrane]
- (r_3394): mannosylinositol phosphorylceramide B (C26) [Golgi apparatus] + 1-phosphatidyl-1D-myo-inositol (1-18:0, 2-18:1) [Golgi membrane] => inositol phosphomannosylinositol phosphoceramide B (C26) [Golgi apparatus] + diglyceride (1-18:0, 2-18:1) [Golgi membrane]. Genes: IPT1
- (r_3490): ceramide-3 (C26) [Golgi apparatus] + 1-phosphatidyl-1D-myo-inositol (1-18:0, 2-18:1) [Golgi membrane] => inositol-P-ceramide C (C26) [Golgi apparatus] + diglyceride (1-18:0, 2-18:1) [Golgi membrane]. Genes: AUR1 and KEI1
- (r_3747): 1-acylglycerophosphocholine (16:0) [endoplasmic reticulum membrane] <=> 1-acylglycerophosphocholine (16:0) [lipid particle]
- (r_3872): 1-phosphatidyl-1D-myo-inositol (1-18:1, 2-16:1) [endoplasmic reticulum membrane] <=> 1-phosphatidyl-1D-myo-inositol (1-18:1, 2-16:1) [cell envelope]
- (r_1583): isobutyraldehyde [cytoplasm] <=> isobutyraldehyde [mitochondrion]
- (r_3953): 1-phosphatidyl-1D-myo-inositol 3,5-bisphosphate (1-16:0, 2-18:1) [vacuolar membrane] <=> 1-phosphatidyl-1D-myo-inositol 3,5-bisphosphate (1-16:0, 2-18:1) [cell envelope]
- (r_4361): H+ [cytoplasm] + Gly-Met [cytoplasm] <=> H+ [extracellular region] + Gly-Met [extracellular region]. Genes: DAL5 or PTR2
- (r_1697): carbon dioxide [cytoplasm] <=> carbon dioxide [extracellular region]
- (r_3902): cerotic acid [cell envelope] <=> cerotic acid [endoplasmic reticulum membrane]
- (r_4441): L-threonine [cytoplasm] <=> L-threonine [vacuole]
- (r_1224): H+ [cytoplasm] + L-valine [cytoplasm] <=> H+ [extracellular region] + L-valine [extracellular region]. Genes: AGP1 or GAP1 or BAP2 or BAP3 or TAT1
- (r_4080): 500 phosphatidate (1-16:0, 2-16:1) [endoplasmic reticulum membrane] => 322.435031 phosphatidate backbone [endoplasmic reticulum membrane] + 128.21444 C16:0 chain [cytoplasm] + 127.2065 C16:1 chain [cytoplasm]
- (r_4073): 250 ceramide-3 (C26) [Golgi apparatus] => 178.0486 ceramide backbone [Golgi apparatus] + 71.12066 C18:0 chain [cytoplasm] + 99.17442 C26:0 chain [cytoplasm]
- (r_4451): GMP [cytoplasm] + H+ [cytoplasm] <=> H+ [extracellular region] + GMP [extracellular region]
- (r_1133): cytosine [extracellular region] + H+ [extracellular region] => cytosine [cytoplasm] + H+ [cytoplasm]. Genes: FCY21 or FCY2 or TPN1 or YER060W__45__A
- (r_1590): 2-phenylethanol [cytoplasm] <=> 2-phenylethanol [extracellular region]
- (r_3649): phosphate [cytoplasm] <=> phosphate [vacuolar membrane]. Genes: PHO91
- (r_3574): oleate [cytoplasm] <=> oleate [lipid particle]
- (r_1645): ADP [cytoplasm] <=> ADP [endoplasmic reticulum]
- (r_1877): L-arabinose [cytoplasm] <=> L-arabinose [extracellular region]. Genes: HXT4 or HXT7
- (r_1721): dCDP [cytoplasm] <=> dCDP [nucleus]
- (r_1231): AMP [mitochondrion] + NAD [cytoplasm] => AMP [cytoplasm] + NAD [mitochondrion]. Genes: YIA6
- (r_3847): phosphatidyl-L-serine (1-18:0, 2-16:1) [endoplasmic reticulum membrane] <=> phosphatidyl-L-serine (1-18:0, 2-16:1) [vacuolar membrane]
- (r_4618): glutathione [cytoplasm] <=> glutathione [endoplasmic reticulum]
- (r_3899): phosphatidyl-L-serine (1-18:0, 2-18:1) [endoplasmic reticulum membrane] <=> phosphatidyl-L-serine (1-18:0, 2-18:1) [cell envelope]. Genes: NEO1
- (r_3820): phosphatidyl-L-serine (1-18:1, 2-18:1) [endoplasmic reticulum membrane] <=> phosphatidyl-L-serine (1-18:1, 2-18:1) [Golgi membrane]. Genes: NEO1 or DNF3
- (r_3602): ADP [cytoplasm] <=> ADP [cell envelope]
- (r_4626): sulphite [cytoplasm] <=> sulphite [mitochondrion]
- (r_4119): 1000 cardiolipin (1-18:0, 2-16:1, 3-18:1, 4-16:1) [mitochondrion] => 1403.927684 cardiolipin backbone [mitochondrion] + 508.826 C16:1 chain [cytoplasm] + 284.48264 C18:0 chain [cytoplasm] + 282.46676 C18:1 chain [cytoplasm]
- (r_4163): L-lysine [cytoplasm] <=> L-lysine [vacuole]. Genes: YPQ2 or RTC2
- (r_3458): ceramide-2' (C26) [Golgi apparatus] + 1-phosphatidyl-1D-myo-inositol (1-18:0, 2-18:1) [Golgi membrane] => inositol-P-ceramide B' (C26) [Golgi apparatus] + diglyceride (1-18:0, 2-18:1) [Golgi membrane]. Genes: AUR1 and KEI1
- (r_4003): 500 phosphatidylethanolamine (1-18:0, 2-18:1) [endoplasmic reticulum membrane] => 373.030951 phosphatidylethanolamine backbone [endoplasmic reticulum membrane] + 142.24132 C18:0 chain [cytoplasm] + 141.23338 C18:1 chain [cytoplasm]
- (r_4027): 1000 triglyceride (1-18:0, 2-18:1, 3-18:0) [endoplasmic reticulum membrane] => 889.48092 triglyceride backbone [endoplasmic reticulum membrane] + 568.96528 C18:0 chain [cytoplasm] + 282.46676 C18:1 chain [cytoplasm]
- (r_1928): inositol phosphomannosylinositol phosphoceramide C (C26) [endoplasmic reticulum] <=> inositol phosphomannosylinositol phosphoceramide C (C26) [Golgi apparatus]
- (r_1600): 3-methylbutanal [cytoplasm] <=> 3-methylbutanal [mitochondrion]
- (r_3607): 1-(sn-glycero-3-phospho)-1D-myo-inositol [cytoplasm] <=> 1-(sn-glycero-3-phospho)-1D-myo-inositol [cell envelope]. Genes: GIT1
- (r_3595): diglyceride (1-18:1, 2-18:1) [lipid particle] <=> diglyceride (1-18:1, 2-18:1) [cytoplasm]
- (r_4067): 250 ceramide-1 (C26) [Golgi apparatus] => 170.0489 ceramide backbone [Golgi apparatus] + 71.12066 C18:0 chain [cytoplasm] + 99.17442 C26:0 chain [cytoplasm]
- (r_1102): 5-aminolevulinate [extracellular region] + H+ [extracellular region] => 5-aminolevulinate [cytoplasm] + H+ [cytoplasm]. Genes: UGA4
- (r_1610): 4-hydroxy-2-oxoglutarate [cytoplasm] <=> 4-hydroxy-2-oxoglutarate [peroxisome]
- (r_3917): 1-phosphatidyl-1D-myo-inositol 4-phosphate (1-18:0, 2-18:1) [cell envelope] <=> 1-phosphatidyl-1D-myo-inositol 4-phosphate (1-18:0, 2-18:1) [endoplasmic reticulum membrane]
- (r_1941): mannosylinositol phosphorylceramide D (C24) [endoplasmic reticulum] <=> mannosylinositol phosphorylceramide D (C24) [Golgi apparatus]
- (r_3923): 1-phosphatidyl-1D-myo-inositol 4,5-bisphosphate (1-16:0, 2-18:1) [cell envelope] <=> 1-phosphatidyl-1D-myo-inositol 4,5-bisphosphate (1-16:0, 2-18:1) [endoplasmic reticulum membrane]
- (r_3625): 1-phosphatidyl-1D-myo-inositol 4-phosphate (1-16:1, 2-16:1) [cell envelope] <=> 1-phosphatidyl-1D-myo-inositol 4-phosphate (1-16:1, 2-16:1) [cytoplasm]
- (r_3622): 1-phosphatidyl-1D-myo-inositol 4,5-bisphosphate (1-18:0, 2-18:1) [cell envelope] <=> 1-phosphatidyl-1D-myo-inositol 4,5-bisphosphate (1-18:0, 2-18:1) [cytoplasm]
- (r_3824): phosphatidylethanolamine (1-18:1, 2-16:1) [Golgi membrane] <=> phosphatidylethanolamine (1-18:1, 2-16:1) [endoplasmic reticulum membrane]. Genes: DRS2
- (r_3752): 1-acylglycerophosphoethanolamine (16:1) [endoplasmic reticulum membrane] <=> 1-acylglycerophosphoethanolamine (16:1) [lipid particle]
- (r_4002): 1000 phosphatidylethanolamine (1-16:1, 2-18:1) [endoplasmic reticulum membrane] => 715.992262 phosphatidylethanolamine backbone [endoplasmic reticulum membrane] + 254.413 C16:1 chain [cytoplasm] + 282.46676 C18:1 chain [cytoplasm]
- (r_1096): (R)-mevalonate [cytoplasm] <=> (R)-mevalonate [extracellular region]
- (r_3348): mannosylinositol phosphorylceramide A (C24) [Golgi apparatus] + 1-phosphatidyl-1D-myo-inositol (1-16:0, 2-16:1) [Golgi membrane] => inositol phosphomannosylinositol phosphoceramide A (C24) [Golgi apparatus] + diglyceride (1-16:0, 2-16:1) [Golgi membrane]. Genes: IPT1
- (r_3790): diglyceride (1-16:1, 2-16:1) [endoplasmic reticulum membrane] <=> diglyceride (1-16:1, 2-16:1) [Golgi membrane]
- (r_3873): 1-phosphatidyl-1D-myo-inositol (1-16:0, 2-18:1) [endoplasmic reticulum membrane] <=> 1-phosphatidyl-1D-myo-inositol (1-16:0, 2-18:1) [cell envelope]
- (r_3571): palmitate [cytoplasm] <=> palmitate [lipid particle]
- (r_1748): dolichyl phosphate [cytoplasm] <=> dolichyl phosphate [endoplasmic reticulum]
- (r_1191): (R)-carnitine [cytoplasm] <=> (R)-carnitine [extracellular region]. Genes: AGP2
- (r_2034): H+ [cytoplasm] + pyruvate [cytoplasm] => H+ [mitochondrion] + pyruvate [mitochondrion]. Genes: (MPC1 and MPC2) or (MPC1 and MPC3)
- (r_1708): D-erythrose 4-phosphate [cytoplasm] <=> D-erythrose 4-phosphate [mitochondrion]
- (r_1131): CMP [mitochondrion] + CTP [cytoplasm] + 2 H+ [cytoplasm] => CMP [cytoplasm] + CTP [mitochondrion] + 2 H+ [mitochondrion]. Genes: RIM2
- (r_3749): 1-acylglycerophosphocholine (18:0) [endoplasmic reticulum membrane] <=> 1-acylglycerophosphocholine (18:0) [lipid particle]
- (r_1876): L-arabinitol [cytoplasm] <=> L-arabinitol [extracellular region]
- (r_3418): mannosylinositol phosphorylceramide D (C24) [Golgi apparatus] + 1-phosphatidyl-1D-myo-inositol (1-18:0, 2-18:1) [Golgi membrane] => inositol phosphomannosylinositol phosphoceramide D (C24) [Golgi apparatus] + diglyceride (1-18:0, 2-18:1) [Golgi membrane]. Genes: IPT1
- (r_3434): ceramide-1 (C24) [Golgi apparatus] + 1-phosphatidyl-1D-myo-inositol (1-18:0, 2-18:1) [Golgi membrane] => inositol-P-ceramide A (C24) [Golgi apparatus] + diglyceride (1-18:0, 2-18:1) [Golgi membrane]. Genes: AUR1 and KEI1
- (r_3362): mannosylinositol phosphorylceramide A (C26) [Golgi apparatus] + 1-phosphatidyl-1D-myo-inositol (1-18:0, 2-18:1) [Golgi membrane] => inositol phosphomannosylinositol phosphoceramide A (C26) [Golgi apparatus] + diglyceride (1-18:0, 2-18:1) [Golgi membrane]. Genes: IPT1
- (r_4001): 500 phosphatidylethanolamine (1-16:0, 2-18:1) [endoplasmic reticulum membrane] => 359.004071 phosphatidylethanolamine backbone [endoplasmic reticulum membrane] + 128.21444 C16:0 chain [cytoplasm] + 141.23338 C18:1 chain [cytoplasm]
- (r_1116): AMP [peroxisome] + ATP [cytoplasm] + H+ [peroxisome] => AMP [cytoplasm] + ATP [peroxisome] + H+ [cytoplasm]. Genes: ANT1
- (r_4066): 250 ceramide-1 (C24) [Golgi apparatus] => 163.03546 ceramide backbone [Golgi apparatus] + 71.12066 C18:0 chain [cytoplasm] + 92.16098 C24:0 chain [cytoplasm]
- (r_3971): 1000 ergosteryl palmitoleate [endoplasmic reticulum membrane] => 633.05448 ergosterol ester backbone [endoplasmic reticulum membrane] + 254.413 C16:1 chain [cytoplasm]
- (r_2093): L-valine [cytoplasm] <=> L-valine [mitochondrion]
- (r_3980): 1000 phosphatidyl-L-serine (1-16:1, 2-16:1) [endoplasmic reticulum membrane] => 731.948302 phosphatidyl-L-serine backbone [endoplasmic reticulum membrane] + 508.826 C16:1 chain [cytoplasm]
- (r_1694): carbon dioxide [cytoplasm] <=> carbon dioxide [nucleus]
- (r_3597): glycerol [cytoplasm] <=> glycerol [lipid particle]
- (r_4148): 1000 cardiolipin (1-18:0, 2-16:1, 3-18:1, 4-18:1) [mitochondrion] => 1431.981444 cardiolipin backbone [mitochondrion] + 254.413 C16:1 chain [cytoplasm] + 284.48264 C18:0 chain [cytoplasm] + 564.93352 C18:1 chain [cytoplasm]
- (r_3535): dihydroxyacetone phosphate [cytoplasm] <=> dihydroxyacetone phosphate [endoplasmic reticulum membrane]
- (r_3389): mannosylinositol phosphorylceramide B (C26) [Golgi apparatus] + 1-phosphatidyl-1D-myo-inositol (1-16:1, 2-16:1) [Golgi membrane] => inositol phosphomannosylinositol phosphoceramide B (C26) [Golgi apparatus] + diglyceride (1-16:1, 2-16:1) [Golgi membrane]. Genes: IPT1
- (r_3866): 1-phosphatidyl-1D-myo-inositol 3-phosphate (1-16:1, 2-18:1) [vacuolar membrane] <=> 1-phosphatidyl-1D-myo-inositol 3-phosphate (1-16:1, 2-18:1) [endoplasmic reticulum membrane]
- (r_1276): 2 H+ [cytoplasm] + UMP [mitochondrion] + UTP [cytoplasm] => 2 H+ [mitochondrion] + UMP [cytoplasm] + UTP [mitochondrion]. Genes: RIM2
- (r_1449): 500 inositol-P-ceramide B' (C24) [Golgi apparatus] => 455.131771 inositol-P-ceramide backbone [Golgi apparatus] + 142.24132 C18:0 chain [cytoplasm] + 184.32196 C24:0 chain [cytoplasm]
- (r_3369): mannosylinositol phosphorylceramide B' (C24) [Golgi apparatus] + 1-phosphatidyl-1D-myo-inositol (1-16:1, 2-18:1) [Golgi membrane] => inositol phosphomannosylinositol phosphoceramide B' (C24) [Golgi apparatus] + diglyceride (1-16:1, 2-18:1) [Golgi membrane]. Genes: IPT1
- (r_3657): 1-phosphatidyl-1D-myo-inositol 3,5-bisphosphate (1-18:1, 2-16:1) [vacuolar membrane] <=> 1-phosphatidyl-1D-myo-inositol 3,5-bisphosphate (1-18:1, 2-16:1) [cytoplasm]
- (r_2095): H2O [cytoplasm] <=> H2O [Golgi apparatus]
- (r_3618): 1-phosphatidyl-1D-myo-inositol 4,5-bisphosphate (1-18:0, 2-16:1) [cell envelope] <=> 1-phosphatidyl-1D-myo-inositol 4,5-bisphosphate (1-18:0, 2-16:1) [cytoplasm]
- (r_4101): 1000 phosphatidylglycerol (1-18:1, 2-16:1) [mitochondrion] => 747.003262 phosphatidylglycerol backbone [mitochondrion] + 254.413 C16:1 chain [cytoplasm] + 282.46676 C18:1 chain [cytoplasm]
- (r_2225): ATP [cytoplasm] + H2O [cytoplasm] + icosanoyl-CoA [cytoplasm] => ADP [cytoplasm] + H+ [cytoplasm] + phosphate [cytoplasm] + icosanoyl-CoA [peroxisome]. Genes: PXA1 and PXA2
- (r_1138): (R)-lactate [cytoplasm] + pyruvate [mitochondrion] <=> (R)-lactate [mitochondrion] + pyruvate [cytoplasm]
- (r_1978): oxygen [cytoplasm] <=> oxygen [mitochondrion]
- (r_4145): 1000 cardiolipin (1-18:1, 2-18:1, 3-16:1, 4-18:1) [mitochondrion] => 1429.965564 cardiolipin backbone [mitochondrion] + 254.413 C16:1 chain [cytoplasm] + 847.40028 C18:1 chain [cytoplasm]
- (r_3956): 1-phosphatidyl-1D-myo-inositol 3,5-bisphosphate (1-18:1, 2-18:1) [vacuolar membrane] <=> 1-phosphatidyl-1D-myo-inositol 3,5-bisphosphate (1-18:1, 2-18:1) [cell envelope]
- (r_3401): mannosylinositol phosphorylceramide C (C24) [Golgi apparatus] + 1-phosphatidyl-1D-myo-inositol (1-16:1, 2-18:1) [Golgi membrane] => inositol phosphomannosylinositol phosphoceramide C (C24) [Golgi apparatus] + diglyceride (1-16:1, 2-18:1) [Golgi membrane]. Genes: IPT1
- (r_4060): phosphatidylglycerol backbone [mitochondrion] => phosphatidylglycerol backbone [cytoplasm]
- (r_3841): 1-phosphatidyl-1D-myo-inositol (1-16:0, 2-18:1) [endoplasmic reticulum membrane] <=> 1-phosphatidyl-1D-myo-inositol (1-16:0, 2-18:1) [vacuolar membrane]
- (r_1227): H+ [extracellular region] + maltose [extracellular region] => H+ [cytoplasm] + maltose [cytoplasm]. Genes: MPH2 or MPH3 or MAL11 or MAL31
- (r_3798): phosphatidate (1-16:1, 2-16:1) [endoplasmic reticulum membrane] <=> phosphatidate (1-16:1, 2-16:1) [Golgi membrane]
- (r_2087): L-tyrosine [cytoplasm] <=> L-tyrosine [peroxisome]
- (r_2191): hexanoate [extracellular region] <=> hexanoate [cytoplasm]. Genes: AQR1
- (r_3600): hexacosanoyl-CoA [cytoplasm] <=> hexacosanoyl-CoA [lipid particle]
- (r_3644): diglyceride (1-16:0, 2-18:1) [cytoplasm] <=> diglyceride (1-16:0, 2-18:1) [nucleus]
- (r_3698): triglyceride (1-18:1, 2-16:1, 3-16:1) [endoplasmic reticulum membrane] <=> triglyceride (1-18:1, 2-16:1, 3-16:1) [lipid particle]
- (r_3854): phosphatidylethanolamine (1-16:1, 2-16:1) [vacuolar membrane] <=> phosphatidylethanolamine (1-16:1, 2-16:1) [endoplasmic reticulum membrane]
- (r_1679): ceramide-1 (C26) [endoplasmic reticulum] <=> ceramide-1 (C26) [Golgi apparatus]
- (r_1182): isopentenyl diphosphate [cytoplasm] <=> isopentenyl diphosphate [mitochondrion]
- (r_4480): H+ [cytoplasm] + cysteamine [cytoplasm] <=> H+ [extracellular region] + cysteamine [extracellular region]
- (r_1479): 500 inositol phosphomannosylinositol phosphoceramide A (C24) [Golgi apparatus] => 649.264422 inositol phosphomannosylinositol phosphoceramide backbone [Golgi apparatus] + 142.24132 C18:0 chain [cytoplasm] + 184.32196 C24:0 chain [cytoplasm]
- (r_1274): H+ [extracellular region] + uridine [extracellular region] => H+ [cytoplasm] + uridine [cytoplasm]. Genes: FUI1
- (r_1169): 1-(sn-glycero-3-phospho)-1D-myo-inositol [cytoplasm] <=> 1-(sn-glycero-3-phospho)-1D-myo-inositol [extracellular region]. Genes: GIT1
- (r_3882): phosphatidylcholine (1-16:1, 2-18:1) [endoplasmic reticulum membrane] <=> phosphatidylcholine (1-16:1, 2-18:1) [cell envelope]
- (r_3498): ceramide-4 (C24) [Golgi apparatus] + 1-phosphatidyl-1D-myo-inositol (1-18:0, 2-18:1) [Golgi membrane] => inositol-P-ceramide D (C24) [Golgi apparatus] + diglyceride (1-18:0, 2-18:1) [Golgi membrane]. Genes: AUR1 and KEI1
- (r_4263): chloride [cytoplasm] <=> chloride [Golgi apparatus]. Genes: GEF1
- (r_3470): ceramide-2 (C26) [Golgi apparatus] + 1-phosphatidyl-1D-myo-inositol (1-18:0, 2-16:1) [Golgi membrane] => inositol-P-ceramide B (C26) [Golgi apparatus] + diglyceride (1-18:0, 2-16:1) [Golgi membrane]. Genes: AUR1 and KEI1
- (r_1924): inositol phosphomannosylinositol phosphoceramide D (C24) [endoplasmic reticulum] <=> inositol phosphomannosylinositol phosphoceramide D (C24) [Golgi apparatus]
- (r_3396): mannosylinositol phosphorylceramide C (C24) [Golgi apparatus] + 1-phosphatidyl-1D-myo-inositol (1-16:0, 2-16:1) [Golgi membrane] => inositol phosphomannosylinositol phosphoceramide C (C24) [Golgi apparatus] + diglyceride (1-16:0, 2-16:1) [Golgi membrane]. Genes: IPT1
- (r_3898): phosphatidyl-L-serine (1-16:1, 2-18:1) [endoplasmic reticulum membrane] <=> phosphatidyl-L-serine (1-16:1, 2-18:1) [cell envelope]. Genes: NEO1
- (r_4081): 500 phosphatidate (1-16:0, 2-18:1) [endoplasmic reticulum membrane] => 337.469851 phosphatidate backbone [endoplasmic reticulum membrane] + 128.21444 C16:0 chain [cytoplasm] + 141.23338 C18:1 chain [cytoplasm]
- (r_3797): phosphatidate (1-16:0, 2-16:1) [endoplasmic reticulum membrane] <=> phosphatidate (1-16:0, 2-16:1) [Golgi membrane]
- (r_3549): episterol [cytoplasm] <=> episterol [endoplasmic reticulum membrane]
- (r_1935): L-methionine [mitochondrion] => L-methionine [cytoplasm]. Genes: GNP1
- (r_1990): glutathione disulfide [extracellular region] => glutathione disulfide [cytoplasm]. Genes: OPT1
- (r_3364): mannosylinositol phosphorylceramide B' (C24) [Golgi apparatus] + 1-phosphatidyl-1D-myo-inositol (1-16:0, 2-16:1) [Golgi membrane] => inositol phosphomannosylinositol phosphoceramide B' (C24) [Golgi apparatus] + diglyceride (1-16:0, 2-16:1) [Golgi membrane]. Genes: IPT1
- (r_4075): 250 ceramide-4 (C26) [Golgi apparatus] => 182.04845 ceramide backbone [Golgi apparatus] + 71.12066 C18:0 chain [cytoplasm] + 99.17442 C26:0 chain [cytoplasm]
- (r_3500): ceramide-4 (C26) [Golgi apparatus] + 1-phosphatidyl-1D-myo-inositol (1-16:0, 2-16:1) [Golgi membrane] => inositol-P-ceramide D (C26) [Golgi apparatus] + diglyceride (1-16:0, 2-16:1) [Golgi membrane]. Genes: AUR1 and KEI1
- (r_3424): mannosylinositol phosphorylceramide D (C26) [Golgi apparatus] + 1-phosphatidyl-1D-myo-inositol (1-16:0, 2-18:1) [Golgi membrane] => inositol phosphomannosylinositol phosphoceramide D (C26) [Golgi apparatus] + diglyceride (1-16:0, 2-18:1) [Golgi membrane]. Genes: IPT1
- (r_3874): 1-phosphatidyl-1D-myo-inositol (1-16:1, 2-18:1) [endoplasmic reticulum membrane] <=> 1-phosphatidyl-1D-myo-inositol (1-16:1, 2-18:1) [cell envelope]
- (r_1162): fecosterol [cell envelope] <=> fecosterol [cytoplasm]. Genes: AUS1 or PDR11
- (r_3904): phosphatidate (1-16:1, 2-16:1) [endoplasmic reticulum membrane] <=> phosphatidate (1-16:1, 2-16:1) [cell envelope]
- (r_1189): H+ [vacuole] + L-aspartate [vacuole] => H+ [cytoplasm] + L-aspartate [cytoplasm]. Genes: AVT6
- (r_3410): mannosylinositol phosphorylceramide C (C26) [Golgi apparatus] + 1-phosphatidyl-1D-myo-inositol (1-18:0, 2-18:1) [Golgi membrane] => inositol phosphomannosylinositol phosphoceramide C (C26) [Golgi apparatus] + diglyceride (1-18:0, 2-18:1) [Golgi membrane]. Genes: IPT1
- (r_3623): 1-phosphatidyl-1D-myo-inositol 4,5-bisphosphate (1-18:1, 2-18:1) [cell envelope] <=> 1-phosphatidyl-1D-myo-inositol 4,5-bisphosphate (1-18:1, 2-18:1) [cytoplasm]
- (r_3849): phosphatidyl-L-serine (1-16:0, 2-18:1) [endoplasmic reticulum membrane] <=> phosphatidyl-L-serine (1-16:0, 2-18:1) [vacuolar membrane]
- (r_3723): episteryl palmitoleate [endoplasmic reticulum membrane] <=> episteryl palmitoleate [lipid particle]
- (r_1213): H+ [cytoplasm] + L-lysine [cytoplasm] <=> H+ [extracellular region] + L-lysine [extracellular region]. Genes: GAP1 or LYP1
- (r_4105): 1000 cardiolipin (1-16:0, 2-16:1, 3-16:1, 4-16:1) [mitochondrion] => 1347.820164 cardiolipin backbone [mitochondrion] + 256.42888 C16:0 chain [cytoplasm] + 763.239 C16:1 chain [cytoplasm]
- (r_3596): H2O [cytoplasm] <=> H2O [lipid particle]
- (r_4006): 1000 triglyceride (1-16:0, 2-16:1, 3-16:0) [endoplasmic reticulum membrane] => 805.31964 triglyceride backbone [endoplasmic reticulum membrane] + 512.85776 C16:0 chain [cytoplasm] + 254.413 C16:1 chain [cytoplasm]
- (r_3756): phosphatidate (1-16:1, 2-18:1) [endoplasmic reticulum membrane] <=> phosphatidate (1-16:1, 2-18:1) [lipid particle]
- (r_3792): diglyceride (1-18:1, 2-16:1) [endoplasmic reticulum membrane] <=> diglyceride (1-18:1, 2-16:1) [Golgi membrane]
- (r_4628): UDP-N-acetyl-alpha-D-glucosamine [cytoplasm] <=> UDP-N-acetyl-alpha-D-glucosamine [Golgi apparatus]
- (r_3648): H2O [cytoplasm] <=> H2O [vacuolar membrane]
- (r_4036): 1000 triglyceride (1-18:1, 2-16:1, 3-18:1) [endoplasmic reticulum membrane] => 857.3954 triglyceride backbone [endoplasmic reticulum membrane] + 254.413 C16:1 chain [cytoplasm] + 564.93352 C18:1 chain [cytoplasm]
- (r_3448): ceramide-2' (C24) [Golgi apparatus] + 1-phosphatidyl-1D-myo-inositol (1-16:0, 2-18:1) [Golgi membrane] => inositol-P-ceramide B' (C24) [Golgi apparatus] + diglyceride (1-16:0, 2-18:1) [Golgi membrane]. Genes: AUR1 and KEI1
- (r_4136): 1000 cardiolipin (1-16:1, 2-18:1, 3-18:0, 4-16:1) [mitochondrion] => 1405.943564 cardiolipin backbone [mitochondrion] + 508.826 C16:1 chain [cytoplasm] + 284.48264 C18:0 chain [cytoplasm] + 282.46676 C18:1 chain [cytoplasm]
- (r_3883): phosphatidylcholine (1-18:0, 2-18:1) [endoplasmic reticulum membrane] <=> phosphatidylcholine (1-18:0, 2-18:1) [cell envelope]
- (r_4097): 500 sn-2-acyl-1-lysophosphatidylinositol (18:1) [endoplasmic reticulum membrane] => 296.310431 sn-2-acyl-1-lysophosphatidylinositol backbone [endoplasmic reticulum membrane] + 141.23338 C18:1 chain [cytoplasm]
